A KEGG organism pathway
Organism: Sphaerospermopsis torques-reginae (Prokaryotes > Bacteria > Cyanobacteriota > Sphaerospermopsis)
Genes are placed on KEGG's reference pathway by orthology. The organism may not use every step.
Only part of this genome's gene assignments is listed here.

Genes
- K2F26_04410: NADP-dependent isocitrate dehydrogenase [K00031; EC 1.1.1.42]
- K2F26_22265: alanine--glyoxylate aminotransferase family protein [K00830; EC 2.6.1.44, 2.6.1.45, 2.6.1.51]
- K2F26_15555: long-chain fatty acid--CoA ligase [K01897; EC 6.2.1.3]
- K2F26_04375: superoxide dismutase [K04564; EC 1.15.1.1]
- K2F26_09640: superoxide dismutase [K04564; EC 1.15.1.1]

This pathway is Peroxisome - Sphaerospermopsis torques-reginae.
KEGG pathway stoq04146
Class: Cellular Processes > Transport and catabolism
